Organism: Flavobacterium suncheonense GH29-5 = DSM 17707. Proteins placed by automatic annotation (unreviewed entries).

Sub-pathway: UMP from uridine
Step 1 of 1: uridine/cytidine kinase (EC 2.7.1.48). Genes: Q764_04005 (A0A0A2MC42)
  uridine + ATP = UMP + ADP + H(+) [RHEA:16825]
  cytidine + ATP = CMP + ADP + H(+) [RHEA:24674]

Pathway: UMP biosynthesis via salvage pathway (pyrimidine metabolism) in Flavobacterium suncheonense GH29-5 = DSM 17707.
